Organism: Sutcliffiella cohnii DSM 6307, genome GCF_002250055.1 (Bacilli); 11 of 14 orthologous groups of one pathway present.

- GlnS, Glutamyl-tRNA synthetase (COG0008; EC 6.1.1.17): BC6307_RS23570 (WP_066413980.1, 483 aa)
- HemA, Glutamyl-tRNA reductase (COG0373; EC 1.2.1.70): BC6307_RS16470 (WP_066414422.1, 454 aa)
- HemL, Glutamate-1-semialdehyde aminotransferase (COG0001; EC 5.4.3.8): BC6307_RS02775 (WP_066420688.1, 428 aa), BC6307_RS16445 (WP_066414412.1, 429 aa)
- HemB, Delta-aminolevulinic acid dehydratase (porphobilinogen synthase) (COG0113; EC 4.2.1.24): BC6307_RS16450 (WP_066414414.1, 327 aa)
- HemC, Porphobilinogen deaminase (COG0181; EC 2.5.1.61): BC6307_RS16460 (WP_066414417.1, 310 aa)
- HemD, Uroporphyrinogen-III synthase (COG1587; EC 4.2.1.75): BC6307_RS05250 (WP_084380173.1, 488 aa), BC6307_RS16455 (WP_066414415.1, 253 aa)
- HemE, Uroporphyrinogen-III decarboxylase (COG0407; EC 4.1.1.37): BC6307_RS04030 (WP_094366272.1, 347 aa)
- HemN, Coproporphyrinogen III oxidase, SAM-dependent (COG0635; EC 1.3.98.3): BC6307_RS03855 (WP_066419170.1, 499 aa), BC6307_RS15750 (WP_066420959.1, 380 aa)
- HemY, Protoporphyrinogen IX oxidase (COG1232; EC 1.3.3.4): BC6307_RS02535 (WP_066422037.1, 462 aa), BC6307_RS04040 (WP_066420544.1, 466 aa), BC6307_RS05580 (WP_066419747.1, 416 aa)
- HemH, Protoheme ferro-lyase (ferrochelatase) (COG0276; EC 4.99.1.1): BC6307_RS04035 (WP_066420543.1, 313 aa)
- CysG2, Siroheme synthase (precorrin-2 oxidase/ferrochelatase domain) (COG1648; EC 1.3.1.76): BC6307_RS05230 (WP_066412150.1, 194 aa)
Not found in this genome: HemF (COG0408), FldA (COG0716), HemJ (COG1981)

Pathway or system: Heme biosynthesis.
